Phosphatidylinositol signaling system - Trichophyton benhamiae
KEGG pathway abe04070
Organism: Trichophyton benhamiae (Eukaryotes > Fungi > Ascomycetes > Eurotiomycetes)
Derived from the reference map by orthology, which does not show that the pathway is active here.
Class: Environmental Information Processing > Signal transduction

[Reactions]
1D-myo-Inositol 3-phosphate => myo-Inositol. 1D-myo-Inositol 3-phosphate + H2O <=> myo-Inositol + Orthophosphate (R01187, EC 3.1.3.25). Catalysed by myo-inositol-1(or 4)-monophosphatase: ARB_06036.
1-Phosphatidyl-D-myo-inositol => 1,2-Diacyl-sn-glycerol + Inositol 1-phosphate. 1-Phosphatidyl-D-myo-inositol + H2O <=> Inositol 1-phosphate + 1,2-Diacyl-sn-glycerol (R03332, EC 3.1.4.11). Catalysed by phosphatidylinositol phospholipase C, delta: ARB_06692.
Inositol 1-phosphate => myo-Inositol. Inositol 1-phosphate + H2O <=> myo-Inositol + Orthophosphate (R01185, EC 3.1.3.25). Catalysed by myo-inositol-1(or 4)-monophosphatase: ARB_06036.
Phosphatidate => CDP-diacylglycerol. CTP + Phosphatidate <=> Diphosphate + CDP-diacylglycerol (R01799, EC 2.7.7.41). Catalysed by phosphatidate cytidylyltransferase: ARB_04181.
1-Phosphatidyl-D-myo-inositol => 1-Phosphatidyl-1D-myo-inositol 4-phosphate. ATP + 1-Phosphatidyl-D-myo-inositol <=> ADP + 1-Phosphatidyl-1D-myo-inositol 4-phosphate (R03361, EC 2.7.1.67). Catalysed by phosphatidylinositol 4-kinase A: ARB_00948; phosphatidylinositol 4-kinase type 2: ARB_04789.
1-Phosphatidyl-1D-myo-inositol 4-phosphate => 1-Phosphatidyl-D-myo-inositol 4,5-bisphosphate. ATP + 1-Phosphatidyl-1D-myo-inositol 4-phosphate <=> ADP + 1-Phosphatidyl-D-myo-inositol 4,5-bisphosphate (R03469, EC 2.7.1.68). Catalysed by 1-phosphatidylinositol-4-phosphate 5-kinase: ARB_07224.
1-Phosphatidyl-D-myo-inositol 4,5-bisphosphate => D-myo-Inositol 1,4,5-trisphosphate + 1,2-Diacyl-sn-glycerol. 1-Phosphatidyl-D-myo-inositol 4,5-bisphosphate + H2O <=> D-myo-Inositol 1,4,5-trisphosphate + 1,2-Diacyl-sn-glycerol (R03435, EC 3.1.4.11). Catalysed by phosphatidylinositol phospholipase C, delta: ARB_06692.
myo-Inositol 4-phosphate => myo-Inositol. myo-Inositol 4-phosphate + H2O <=> myo-Inositol + Orthophosphate (R01186, EC 3.1.3.25). Catalysed by myo-inositol-1(or 4)-monophosphatase: ARB_06036.
1D-myo-Inositol 1,3,4,6-tetrakisphosphate => 1D-myo-Inositol 1,3,4,5,6-pentakisphosphate. ATP + 1D-myo-Inositol 1,3,4,6-tetrakisphosphate <=> ADP + 1D-myo-Inositol 1,3,4,5,6-pentakisphosphate (R03478, EC 2.7.1.140). Catalysed by inositol-polyphosphate multikinase: ARB_03060.
1D-myo-Inositol 1,3,4,5,6-pentakisphosphate => Phytic acid. Phytic acid + ADP <=> 1D-myo-Inositol 1,3,4,5,6-pentakisphosphate + ATP (R05202, EC 2.7.1.158). Catalysed by inositol-pentakisphosphate 2-kinase: ARB_04271.
Phytic acid => 1-Diphosinositol pentakisphosphate. ATP + Phytic acid <=> ADP + 1-Diphosinositol pentakisphosphate (R05799, EC 2.7.4.24). Catalysed by inositol-hexakisphosphate/diphosphoinositol-pentakisphosphate 1-kinase: ARB_06045.
1-Diphosinositol pentakisphosphate => 1D-myo-Inositol 1,5-bis(diphosphate) 2,3,4,6-tetrakisphosphate. ATP + 1-Diphosinositol pentakisphosphate <=> ADP + 1D-myo-Inositol 1,5-bis(diphosphate) 2,3,4,6-tetrakisphosphate (R10548, EC 2.7.4.21). Catalysed by inositol-hexakisphosphate 5-kinase: ARB_02719.
Phytic acid => 5-PP-InsP5. ATP + Phytic acid <=> ADP + 5-PP-InsP5 (R09087, EC 2.7.4.21). Catalysed by inositol-hexakisphosphate 5-kinase: ARB_02719.
5-PP-InsP5 => 1D-myo-Inositol 1,5-bis(diphosphate) 2,3,4,6-tetrakisphosphate. ATP + 5-PP-InsP5 <=> ADP + 1D-myo-Inositol 1,5-bis(diphosphate) 2,3,4,6-tetrakisphosphate (R08964, EC 2.7.4.24). Catalysed by inositol-hexakisphosphate/diphosphoinositol-pentakisphosphate 1-kinase: ARB_06045.
1D-myo-Inositol 1,3,4,5-tetrakisphosphate => 1D-myo-Inositol 1,3,4,5,6-pentakisphosphate. ATP + 1D-myo-Inositol 1,3,4,5-tetrakisphosphate <=> ADP + 1D-myo-Inositol 1,3,4,5,6-pentakisphosphate (R10953, EC 2.7.1.151). Catalysed by inositol-polyphosphate multikinase: ARB_03060.
D-myo-Inositol 1,4,5-trisphosphate => 1D-myo-Inositol 1,4,5,6-tetrakisphosphate. ATP + D-myo-Inositol 1,4,5-trisphosphate <=> ADP + 1D-myo-Inositol 1,4,5,6-tetrakisphosphate (R05800, EC 2.7.1.151). Catalysed by inositol-polyphosphate multikinase: ARB_03060.
1D-myo-Inositol 1,4,5,6-tetrakisphosphate => 1D-myo-Inositol 1,3,4,5,6-pentakisphosphate. ATP + 1D-myo-Inositol 1,4,5,6-tetrakisphosphate <=> ADP + 1D-myo-Inositol 1,3,4,5,6-pentakisphosphate (R05801, EC 2.7.1.151). Catalysed by inositol-polyphosphate multikinase: ARB_03060.
1-Phosphatidyl-D-myo-inositol 4,5-bisphosphate => 1-Phosphatidyl-1D-myo-inositol 4-phosphate. 1-Phosphatidyl-D-myo-inositol 4,5-bisphosphate + H2O <=> 1-Phosphatidyl-1D-myo-inositol 4-phosphate + Orthophosphate (R04404, EC 3.1.3.36). Catalysed by inositol polyphosphate 5-phosphatase INPP5B/F: ARB_06083; synaptojanin: ARB_00953.
1-Phosphatidyl-D-myo-inositol => 1-Phosphatidyl-1D-myo-inositol 3-phosphate. ATP + 1-Phosphatidyl-D-myo-inositol <=> ADP + 1-Phosphatidyl-1D-myo-inositol 3-phosphate (R03362, EC 2.7.1.137). Catalysed by phosphatidylinositol 3-kinase: ARB_06637.
1-Phosphatidyl-1D-myo-inositol 3-phosphate => 1-Phosphatidyl-1D-myo-inositol 3,5-bisphosphate. ATP + 1-Phosphatidyl-1D-myo-inositol 3-phosphate <=> ADP + 1-Phosphatidyl-1D-myo-inositol 3,5-bisphosphate (R05802, EC 2.7.1.150). Catalysed by 1-phosphatidylinositol-3-phosphate 5-kinase: ARB_06188.
1-Phosphatidyl-1D-myo-inositol 3,5-bisphosphate => 1-Phosphatidyl-1D-myo-inositol 5-phosphate. 1-Phosphatidyl-1D-myo-inositol 3,5-bisphosphate + H2O <=> 1-Phosphatidyl-1D-myo-inositol 5-phosphate + Orthophosphate (R10928, EC 3.1.3.95). Catalysed by myotubularin-related protein 6/7/8: ARB_05638.
Phosphatidylinositol-3,4,5-trisphosphate => 1-Phosphatidyl-1D-myo-inositol 3,4-bisphosphate. Phosphatidylinositol-3,4,5-trisphosphate + H2O <=> 1-Phosphatidyl-1D-myo-inositol 3,4-bisphosphate + Orthophosphate (R09827, EC 3.1.3.36). Catalysed by inositol polyphosphate 5-phosphatase INPP5B/F: ARB_06083; synaptojanin: ARB_00953.
1-Phosphatidyl-1D-myo-inositol 4-phosphate => 1,2-Diacyl-sn-glycerol + 1D-myo-Inositol 1,4-bisphosphate. 1-Phosphatidyl-1D-myo-inositol 4-phosphate + H2O <=> 1D-myo-Inositol 1,4-bisphosphate + 1,2-Diacyl-sn-glycerol (R10952, EC 3.1.4.11). Catalysed by phosphatidylinositol phospholipase C, delta: ARB_06692.
1-Phosphatidyl-1D-myo-inositol 4-phosphate => 1-Phosphatidyl-D-myo-inositol. 1-Phosphatidyl-1D-myo-inositol 4-phosphate + H2O <=> 1-Phosphatidyl-D-myo-inositol + Orthophosphate (R11680, EC 3.1.3.-). Catalysed by phosphatidylinositol 4-phosphatase: ARB_00211.
1-Phosphatidyl-D-myo-inositol => 1-Phosphatidyl-1D-myo-inositol 5-phosphate. ATP + 1-Phosphatidyl-D-myo-inositol <=> ADP + 1-Phosphatidyl-1D-myo-inositol 5-phosphate (R10951, EC 2.7.1.150). Catalysed by 1-phosphatidylinositol-3-phosphate 5-kinase: ARB_06188.

[Other genes on the map]
ARB_04376: hypothetical protein [K02677; EC 2.7.11.13]
ARB_04323: hypothetical protein [K02183]
